One subsystem of EMBL GEMs Novosphingobium malaysiense MUSC 273, a genome-scale metabolic model of Novosphingobium malaysiense MUSC 273: 3 reactions and 6 genes.
The model file names no subsystems; reactions are grouped by the subsystem or pathway that their identifiers have in BiGG, VMH, KEGG or MetaCyc, so a group may be only a fragment of its pathway.

1. Phosphoribosylformylglycinamidine synthase, EC 6.3.5.3
   ATP + N2-Formyl-N1-(5-phospho-D-ribosyl)glycinamide + L-Glutamine + H2O -> ADP + 2-(Formamido)-N1-(5-phospho-D-ribosyl)acetamidine + L-Glutamate + 2 H+ + Phosphate  (cytosol)
   Genes: WP_039283028.1 and WP_039284673.1 and WP_039284675.1

2. Phosphoribosylaminoimidazole synthetase, EC 6.3.3.1
   ATP + 2-(Formamido)-N1-(5-phospho-D-ribosyl)acetamidine -> ADP + 5-amino-1-(5-phospho-D-ribosyl)imidazole + H+ + Phosphate  (cytosol)
   Genes: WP_039284695.1

3. Uricase, EC 1.7.3.3
   2 H2O + O2 + Urate -> Allantoin + CO2 + Hydrogen peroxide  (cytosol)
   Genes: WP_039279157.1 or WP_039279161.1

Genes: WP_039284695.1, WP_039283028.1, WP_039284673.1, WP_039284675.1, WP_039279157.1, WP_039279161.1

Subsystem: Nucleotides and nucleic acids